One subsystem of EMBL GEMs Rhizobium undicola ORS 992 ATCC 700741, a genome-scale metabolic model of Rhizobium undicola ORS 992 ATCC 700741: 4 reactions and 8 genes.
The model file names no subsystems; reactions are grouped by the subsystem or pathway that their identifiers have in BiGG, VMH, KEGG or MetaCyc, so a group may be only a fragment of its pathway.

1. Glutamine synthetase, EC 6.3.1.2
   ATP + L-Glutamate + Ammonium -> ADP + L-Glutamine + H+ + Phosphate  (cytosol)
   Genes: WP_027486362.1 or WP_027487577.1 or WP_027488588.1 or WP_027488734.1

2. Glutaminase, EC 6.3.5.5
   L-Glutamine + H2O -> L-Glutamate + Ammonium  (cytosol)
   Genes: WP_027486342.1

3. Glutamate dehydrogenase  NAD, EC 1.4.1.4
   L-Glutamate + H2O + NAD+ -> 2-Oxoglutarate + H+ + NADH + Ammonium  (cytosol)
   Genes: WP_027488193.1

4. Glutamate synthase (NADPH), EC 1.4.1.13
   2-Oxoglutarate + L-Glutamine + H+ + NADPH -> 2 L-Glutamate + NADP+  (cytosol)
   Genes: WP_027487960.1 and WP_051558952.1

Subsystem: Glutamate metabolism